2016505.3 (emmamglass/ProbioticsAndWomensHealth): Lipopolysaccharide biosynthesis
Organism: Parenemella sanctibonifatiensis
3 reactions and 3 genes.
The model file names no subsystems; reactions are grouped by the subsystem or pathway that their identifiers have in BiGG, VMH, KEGG or MetaCyc, so a group may be only a fragment of its pathway.
Gene identifiers with a prefix, such as bsun:A4G13_07090, appear to be sequence matches in KEGG and can belong to other species.

- KDO-lipid IV(A) + ATP <-> 4-O-Phospho-alpha-Kdo-(2->6)-lipid IVA + ADP + H+ in the cytosol. Atp:(Kdo)-Lipid Iva 3-Deoxy-Alpha-D-Manno-Oct-2-Ulopyranose 4-Phosphotransferase (EC 2.7.1.166), encoded by bsun:A4G13_07090.
- UDP-2,3-bis(3-hydroxytetradecanoyl)glucosamine + Lipid X <-> Lipid A disaccharide + UDP in the cytosol. Udp-2,3-Bis(3-Hydroxytetradecanoyl)Glucosamine:2,3-Bis-(3-Hydroxytetradecanoyl)-Alpha-D-Glucosaminyl-1-Phosphate 2,3-Bis(3-Hydroxytetradecanoyl)-Glucosaminyltransferase (EC 2.4.1.182), encoded by bacc:BRDCF_p905.
- Lipid A disaccharide + ATP <-> Lipid IV(A) + ADP + H+ in the cytosol. Lipid-A 4'-Kinase (EC 2.7.1.130), encoded by neu:NE2164.